Complex: Predicted complex ARGLU1-PRPF40A-SRRM2-SRSF11 and others
Organism: Homo sapiens
Complex Portal accession: CPX-22627

Components:
PRPF40A (Pre-mRNA-processing factor 40 homolog A, UniProt O75400)
TRA2B (Transformer-2 protein homolog beta, UniProt P62995)
SRSF11 (Serine/arginine-rich splicing factor 11, UniProt Q05519)
ARGLU1 (Arginine and glutamate-rich protein 1, UniProt Q9NWB6)
SRRM2 (Serine/arginine repetitive matrix protein 2, UniProt Q9UQ35)

hu.MAP: huMAP3_07659.1
Evidence: machine learning method evidence used in automatic assertion (ECO:0008004)